Organism: Homo sapiens

Predicted complexes listed under this subunit:
UTP20, [this subunit] [hu.MAP]
POP1, [this subunit] [hu.MAP3]
PRKCA, NOS1, ADRA1A, ADRA1B, [this subunit] [Compleat, NetworkBlast]
MPST, TBL3, CTU2, CTU1, URM1, UBA5, [this subunit] [Compleat, NetworkBlast]
NACA, IFRD1, SRP72, RPLP0, HSPA14, KRR1, GNL2, KRI1, DDX54, NOC3L, DDX47, [this subunit] [Compleat, NetworkBlast]
PLIN3, BTF3, TPD52, IFRD2, RCN2, EIF5AL1, SYAP1, BTF3L4, NACA2, PRSS16, GNL3L, NHP2, MYH13, [this subunit] [hu.MAP2]

Subunit: NOP58